Pathway: Glycerophospholipid metabolism - Microvirga terrae
KEGG pathway mtez00564
Organism: Microvirga terrae (Prokaryotes > Bacteria > Alphaproteobacteria > Microvirga)
Derived from the reference map by orthology, which does not show that the pathway is active here.
Class: Metabolism > Lipid metabolism

[Phosphatidylcholine (PC) biosynthesis, PE => PC (module M00091, complete in this genome)]
Step 1: Phosphatidylethanolamine => Phosphatidyl-N-methylethanolamine. S-Adenosyl-L-methionine + Phosphatidylethanolamine <=> S-Adenosyl-L-homocysteine + Phosphatidyl-N-methylethanolamine (R02056, EC 2.1.1.17). Catalysed by phosphatidylethanolamine/phosphatidyl-N-methylethanolamine N-methyltransferase: HPT29_005210, HPT29_005960.
Step 2: Phosphatidyl-N-methylethanolamine => Phosphatidyl-N-dimethylethanolamine. S-Adenosyl-L-methionine + Phosphatidyl-N-methylethanolamine <=> S-Adenosyl-L-homocysteine + Phosphatidyl-N-dimethylethanolamine (R03424, EC 2.1.1.71). Catalysed by phosphatidylethanolamine/phosphatidyl-N-methylethanolamine N-methyltransferase: HPT29_005210, HPT29_005960.
Step 3: Phosphatidyl-N-dimethylethanolamine => Phosphatidylcholine. S-Adenosyl-L-methionine + Phosphatidyl-N-dimethylethanolamine <=> S-Adenosyl-L-homocysteine + Phosphatidylcholine (R01320, EC 2.1.1.71). Catalysed by phosphatidylethanolamine/phosphatidyl-N-methylethanolamine N-methyltransferase: HPT29_005210, HPT29_005960.

[Phosphatidylethanolamine (PE) biosynthesis, PA => PS => PE (module M00093, complete in this genome)]
Step 1: Phosphatidate => CDP-diacylglycerol. CTP + Phosphatidate <=> Diphosphate + CDP-diacylglycerol (R01799, EC 2.7.7.41). Catalysed by phosphatidate cytidylyltransferase: HPT29_012805.
Step 2: CDP-diacylglycerol => Phosphatidylserine. CDP-diacylglycerol + L-Serine <=> CMP + Phosphatidylserine (R01800, EC 2.7.8.8). Catalysed by CDP-diacylglycerol---serine O-phosphatidyltransferase: HPT29_016770.
Step 3: Phosphatidylserine => Phosphatidylethanolamine. Phosphatidylserine <=> Phosphatidylethanolamine + CO2 (R02055, EC 4.1.1.65). Catalysed by phosphatidylserine decarboxylase: HPT29_016775.

[Further reactions]
- sn-Glycero-3-phosphocholine => sn-Glycerol 3-phosphate + Choline. sn-Glycero-3-phosphocholine + H2O <=> Choline + sn-Glycerol 3-phosphate (R01030, EC 3.1.4.46). Catalysed by glycerophosphoryl diester phosphodiesterase: HPT29_019620.
- sn-Glycerol 3-phosphate <=> Glycerone phosphate. sn-Glycerol 3-phosphate + NAD+ <=> Glycerone phosphate + NADH + H+ (R00842, EC 1.1.1.94). Catalysed by glycerol-3-phosphate dehydrogenase (NAD(P)+): HPT29_001945.
- 1-Acyl-sn-glycerol 3-phosphate => Phosphatidate. Phosphatidate + CoA <=> 1-Acyl-sn-glycerol 3-phosphate + Acyl-CoA (R02241, EC 2.3.1.51). Catalysed by 1-acyl-sn-glycerol-3-phosphate acyltransferase: HPT29_002835.
- sn-Glycerol 3-phosphate <=> Glycerone phosphate. sn-Glycerol 3-phosphate + NADP+ <=> Glycerone phosphate + NADPH + H+ (R00844, EC 1.1.1.94). Catalysed by glycerol-3-phosphate dehydrogenase (NAD(P)+): HPT29_001945.
- sn-Glycerol 3-phosphate <=> Glycerone phosphate. sn-Glycerol 3-phosphate + FAD <=> Glycerone phosphate + FADH2 (R00848, EC 1.1.5.3). Catalysed by glycerol-3-phosphate dehydrogenase: glpD (HPT29_016390).
- sn-Glycerol 3-phosphate => 1-Acyl-sn-glycerol 3-phosphate. Acyl phosphate + sn-Glycerol 3-phosphate <=> 1-Acyl-sn-glycerol 3-phosphate + Orthophosphate (R12241, EC 2.3.1.275). Catalysed by acyl phosphate:glycerol-3-phosphate acyltransferase: plsY (HPT29_012240).
- sn-Glycero-3-phosphoethanolamine => Ethanolamine + sn-Glycerol 3-phosphate. sn-Glycero-3-phosphoethanolamine + H2O <=> Ethanolamine + sn-Glycerol 3-phosphate (R01470, EC 3.1.4.46). Catalysed by glycerophosphoryl diester phosphodiesterase: HPT29_019620.
- 2-Acyl-sn-glycero-3-phosphoethanolamine => Phosphatidylethanolamine. Acyl-[acyl-carrier protein] + 2-Acyl-sn-glycero-3-phosphoethanolamine <=> Acyl-carrier protein + Phosphatidylethanolamine (R04864, EC 2.3.1.40). Catalysed by acyl-[acyl-carrier-protein]-phospholipid O-acyltransferase / long-chain-fatty-acid--[acyl-carrier-protein] ligase: HPT29_008840.
- CDP-diacylglycerol => Phosphatidate. CDP-diacylglycerol + H2O <=> CMP + Phosphatidate (R01797, EC 3.6.1.26). Catalysed by CDP-diacylglycerol pyrophosphatase: HPT29_002150.
- CDP-diacylglycerol => Phosphatidylglycerophosphate. CDP-diacylglycerol + sn-Glycerol 3-phosphate <=> CMP + Phosphatidylglycerophosphate (R01801, EC 2.7.8.5). Catalysed by CDP-diacylglycerol---glycerol-3-phosphate 3-phosphatidyltransferase: pgsA (HPT29_006540).
- CDP-diacylglycerol + Phosphatidylglycerol => Cardiolipin. Phosphatidylglycerol + CDP-diacylglycerol <=> Cardiolipin + CMP (R02030, EC 2.7.8.41). Catalysed by cardiolipin synthase (CMP-forming): HPT29_015330.
- Phosphatidylglycerol => Cardiolipin. 2 Phosphatidylglycerol <=> Cardiolipin + Glycerol (R07390, EC 2.7.8.-). Catalysed by cardiolipin synthase A/B: HPT29_021690.

[Other genes on the map]
- HPT29_022055: alpha/beta hydrolase [K01048; EC 3.1.1.5]

[Compounds on the reference map, across all species]
Acyl-CoA; L-Serine; Acetaldehyde; sn-Glycerol 3-phosphate; Glycerone phosphate; Choline; Phosphatidylcholine; Ethanolamine; CDP-diacylglycerol; CDP-choline; Phosphatidylglycerol; Ethanolamine phosphate; Phosphatidylethanolamine; Phosphatidate; CDP-glycerol; CDP-ethanolamine; Choline phosphate; sn-Glycerol 1-phosphate; 1,2-Diacyl-sn-glycerol; sn-Glycero-3-phosphocholine; 1-Acyl-sn-glycerol 3-phosphate; 1-Phosphatidyl-D-myo-inositol; N-Methylethanolamine phosphate; sn-Glycero-3-phosphoethanolamine; Phosphatidyl-N-methylethanolamine; Acetylcholine; Phosphatidylserine; Acylglycerone phosphate; 1-Acylglycerophosphoinositol; L-Serine-phosphoethanolamine; Phosphatidylglycerophosphate; 2-Acyl-sn-glycerol 3-phosphate; 1-Acyl-sn-glycero-3-phosphocholine; 2-Acyl-sn-glycero-3-phosphocholine; Phosphatidyl-N-dimethylethanolamine; 1-Acyl-sn-glycero-3-phosphoethanolamine; 3-(O-Geranylgeranyl)-sn-glycerol 1-phosphate; 2,3-Bis-(O-geranylgeranyl)-sn-glycerol 1-phosphate; 2-Acyl-sn-glycero-3-phosphoethanolamine; 2-Acyl-sn-glycero-3-phosphoserine; Aminoacyl-phosphatidylglycerol; Cardiolipin; Triethanolamine; Diethanolamine; Phosphodimethylethanolamine; CDP-2,3-bis-(O-geranylgeranyl)-sn-glycerol; 1-Acyl-sn-glycero-3-phosphoserine; 1-Acyl-sn-glycero-3-phosphoglycerol; Monolysocardiolipin; Diacylglycerylhomoserine; Diacylglyceryl-N,N,N-trimethylhomoserine; 2,3-Bis-(O-geranylgeranyl)-sn-glycero-1-phospho-L-serine; 2,3-Bis-(O-phytanyl)-sn-glycerol 1-phosphate; Heptaprenylglyceryl phosphate; Heptaprenylglycerol; Diacetylheptaprenylglycerol

[Modules complete in this genome]
- Phosphatidylcholine (PC) biosynthesis, PE => PC (M00091)
- Phosphatidylethanolamine (PE) biosynthesis, PA => PS => PE (M00093)

[Related pathways]
- Glycolysis / Gluconeogenesis; Glycine, serine and threonine metabolism; Glycerolipid metabolism; Inositol phosphate metabolism; Pyruvate metabolism
